Glutathione metabolism - Tenacibaculum vairaonense
KEGG pathway tvai00480
Organism: Tenacibaculum vairaonense (Prokaryotes > Bacteria > Bacteroidota > Tenacibaculum)
The steps and any description are KEGG's general ones. This genome's genes are matched to them by orthology.
Only part of this genome's gene assignments is listed here.
Class: Metabolism > Metabolism of other amino acids

[Reactions]
- gamma-L-Glutamyl-L-cysteine => Glutathione. ATP + gamma-L-Glutamyl-L-cysteine + Glycine <=> ADP + Orthophosphate + Glutathione (R00497, EC 6.3.2.3). Catalysed by glutathione synthase: gshB (T19A02B_0872).
- Glutathione => Glutathione disulfide. Hydrogen peroxide + 2 Glutathione <=> Glutathione disulfide + 2 H2O (R00274, EC 1.11.1.9). Catalysed by glutathione peroxidase: gpx (T19A02B_0553).
- Glutathione => Cys-Gly + L-Glutamate. Glutathione + H2O <=> Cys-Gly + L-Glutamate (R00494, EC 3.4.19.13). Catalysed by gamma-glutamyltranspeptidase / glutathione hydrolase: ggt (T19A02B_1117).
- Cys-Gly => Glycine + L-Cysteine. Cys-Gly + H2O <=> L-Cysteine + Glycine (R00899, EC 3.4.13.-). Catalysed by dipeptidase D: pepD (T19A02B_1115).
- Glutathione + L-Amino acid => (5-L-Glutamyl)-L-amino acid + Cys-Gly. Glutathione + L-Amino acid <=> Cys-Gly + (5-L-Glutamyl)-L-amino acid (R01262, EC 2.3.2.2). Catalysed by gamma-glutamyltranspeptidase / glutathione hydrolase: ggt.
- R-S-Glutathione => R-S-Cysteinylglycine + L-Glutamate. R-S-Glutathione + H2O <=> R-S-Cysteinylglycine + L-Glutamate (R03916, EC 2.3.2.2). Catalysed by gamma-glutamyltranspeptidase / glutathione hydrolase: ggt.
- R-S-Cysteinylglycine => S-Substituted L-cysteine + Glycine. R-S-Cysteinylglycine + H2O <=> S-Substituted L-cysteine + Glycine (R04951, EC 3.4.13.-). Catalysed by dipeptidase D: pepD.
- NADP+ => NADPH. Isocitrate + NADP+ <=> 2-Oxoglutarate + CO2 + NADPH + H+ (R00267, EC 1.1.1.42). Catalysed by isocitrate dehydrogenase: icd (T19A02B_1065).
